N(7)-methylguanine-tRNA biosynthesis in Alkalihalobacillus trypoxylicola

Class: tRNA modification. Proteins placed by automatic annotation (unreviewed entries).

Member: tRNA (guanine(46)-N(7))-methyltransferase (EC 2.1.1.33). Genes: trmB (AZF04_12735, A0A161P4A3)
  guanosine(46) in tRNA + S-adenosyl-L-methionine = N(7)-methylguanosine(46) in tRNA + S-adenosyl-L-homocysteine [RHEA:42708]
